Vesicle trafficking > exocytic trafficking > Exocyst complex > component SEC3
Sorghum bicolor, MapMan bin assignment (PLAZA 5.0)

Identifier: 22.5.1.2
Parent bin: Vesicle trafficking > exocytic trafficking > Exocyst complex

Genes assigned to this bin (2):
- LOC8062485 (exocyst complex component SEC3A)
- LOC8071811 (exocyst complex component SEC3A)
